Fatty acid metabolism in Cynara cardunculus var. scolymus

Class: Lipid metabolism. Proteins placed by automatic annotation (unreviewed entries).

Other members. Genes: Ccrd_022633 (A0A103XY77), Ccrd_022632 (A0A103XYI2), Ccrd_022634 (A0A124SE66), Ccrd_014511 (A0A124SGQ7)
